Organism: Candidatus Blochmanniella vafra str. BVAF. Proteins placed by automatic annotation (unreviewed entries).

Other members. Genes: acpP (BVAF_406, E8Q6A5)

Pathway: KDO(2)-lipid A biosynthesis (glycolipid biosynthesis) in Candidatus Blochmanniella vafra str. BVAF.
